Carbapenem biosynthesis - Vibrio crassostreae
KEGG pathway vcra00332
Organism: Vibrio crassostreae (Prokaryotes > Bacteria > other Gammaproteobacteria > Vibrio)
Derived from the reference map by orthology, which does not show that the pathway is active here.
Class: Metabolism > Biosynthesis of other secondary metabolites

[Reactions]
L-Glutamate => L-Glutamyl 5-phosphate. ATP + L-Glutamate <=> ADP + L-Glutamyl 5-phosphate (R00239, EC 2.7.2.11). Catalysed by glutamate 5-kinase: proB (IS519_14155).
L-Glutamyl 5-phosphate => L-Glutamate 5-semialdehyde. L-Glutamate 5-semialdehyde + Orthophosphate + NADP+ <=> L-Glutamyl 5-phosphate + NADPH + H+ (R03313, EC 1.2.1.41). Catalysed by glutamate-5-semialdehyde dehydrogenase: IS519_14160.
